Molybdopterin biosynthesis in Mycobacterium vicinigordonae

Class: Cofactor biosynthesis. Proteins placed by automatic annotation (unreviewed entries).

Member: molybdopterin molybdotransferase (EC 2.10.1.1). Genes: H0P51_23125 (A0A7D6DWL3), H0P51_03860 (A0A7D6E6U6)
  adenylyl-molybdopterin + molybdate = Mo-molybdopterin + AMP + H(+) [RHEA:35047]
Member: GTP 3',8-cyclase (EC 4.1.99.22). Genes: moaA (H0P51_23885, A0A7D6IR13)
  GTP + AH2 + S-adenosyl-L-methionine = (8S)-3',8-cyclo-7,8-dihydroguanosine 5'-triphosphate + 5'-deoxyadenosine + L-methionine + A + H(+) [RHEA:49576]
Member: cyclic pyranopterin monophosphate synthase (EC 4.6.1.17). Genes: moaC (H0P51_23910, A0A7D6I1R2)
  (8S)-3',8-cyclo-7,8-dihydroguanosine 5'-triphosphate = cyclic pyranopterin phosphate + diphosphate [RHEA:49580]
Other members. Genes: H0P51_23890 (A0A7D6IL39)
